Membrane Metabolism in Bryobacter aggregatus MPL3
Subsystem of EMBL GEMs Bryobacter aggregatus MPL3, a genome-scale metabolic model of Bryobacter aggregatus MPL3. It holds 4 reactions and 1 gene.
The model file names no subsystems; reactions are grouped by the subsystem or pathway that their identifiers have in BiGG, VMH, KEGG or MetaCyc, so a group may be only a fragment of its pathway.

- 5 L Glutamyl L alanine -> L-Alanine + 5-Oxoproline in the cytosol. GGLUCT2, no gene assigned.
- ATP + Coenzyme A + Phthiocerol precursor -> AMP + Diphosphate + Phthiocerol precursor bound coenzyme A in the cytosol. FACOALPREPH, no gene assigned.
- Acyl carrier protein + Phthiocerol precursor bound coenzyme A <-> Coenzyme A + Phthiocerol precursor bound ACP in the cytosol. PREPTTA, no gene assigned.
- H2O + Phthiocerol precursor bound ACP -> Acyl carrier protein + H+ + Phthiocerol precursor in the cytosol. PREPHACPH, encoded by WP_031500292.1.